Histidine metabolism - Streptomyces inhibens
KEGG pathway sine00340
Organism: Streptomyces inhibens (Prokaryotes > Bacteria > Actinomycetota > Streptomyces)
Derived from the reference map by orthology, which does not show that the pathway is active here.
Class: Metabolism > Amino acid metabolism

[Histidine biosynthesis, PRPP => histidine (module M00026, complete in this genome)]
(1) 5-Phospho-alpha-D-ribose 1-diphosphate <=> 1-(5-Phospho-D-ribosyl)-ATP. 1-(5-Phospho-D-ribosyl)-ATP + Diphosphate <=> ATP + 5-Phospho-alpha-D-ribose 1-diphosphate (R01071, EC 2.4.2.17). Catalysed by ATP phosphoribosyltransferase: hisG (KI385_09280).
(2) 1-(5-Phospho-D-ribosyl)-ATP => Phosphoribosyl-AMP. 1-(5-Phospho-D-ribosyl)-ATP + H2O <=> Phosphoribosyl-AMP + Diphosphate (R04035, EC 3.6.1.31). Catalysed by phosphoribosyl-ATP pyrophosphohydrolase: KI385_09285.
(3) Phosphoribosyl-AMP => 5-(5-Phospho-D-ribosylaminoformimino)-1-(5-phosphoribosyl)-imidazole-4-carboxamide. Phosphoribosyl-AMP + H2O <=> 5-(5-Phospho-D-ribosylaminoformimino)-1-(5-phosphoribosyl)-imidazole-4-carboxamide (R04037, EC 3.5.4.19). Catalysed by phosphoribosyl-AMP cyclohydrolase: hisI (KI385_12805).
(4) 5-(5-Phospho-D-ribosylaminoformimino)-1-(5-phosphoribosyl)-imidazole-4-carboxamide <=> N-(5'-Phospho-D-1'-ribulosylformimino)-5-amino-1-(5''-phospho-D-ribosyl)-4-imidazolecarboxamide (R04640, EC 5.3.1.16). Catalysed by phosphoribosyl isomerase A: priA (KI385_12860).
(5) N-(5'-Phospho-D-1'-ribulosylformimino)-5-amino-1-(5''-phospho-D-ribosyl)-4-imidazolecarboxamide => D-erythro-1-(Imidazol-4-yl)glycerol 3-phosphate. N-(5'-Phospho-D-1'-ribulosylformimino)-5-amino-1-(5''-phospho-D-ribosyl)-4-imidazolecarboxamide + L-Glutamine <=> D-erythro-1-(Imidazol-4-yl)glycerol 3-phosphate + 1-(5'-Phosphoribosyl)-5-amino-4-imidazolecarboxamide + L-Glutamate (R04558, EC 4.3.2.10). Catalysed by imidazole glycerol-phosphate synthase subunit HisF: hisF (KI385_12850); imidazole glycerol-phosphate synthase subunit HisH: hisH (KI385_12865).
(6) D-erythro-1-(Imidazol-4-yl)glycerol 3-phosphate => 3-(Imidazol-4-yl)-2-oxopropyl phosphate. D-erythro-1-(Imidazol-4-yl)glycerol 3-phosphate <=> 3-(Imidazol-4-yl)-2-oxopropyl phosphate + H2O (R03457, EC 4.2.1.19). Catalysed by imidazoleglycerol-phosphate dehydratase: hisB (KI385_12875).
(7) 3-(Imidazol-4-yl)-2-oxopropyl phosphate <=> L-Histidinol phosphate. L-Histidinol phosphate + 2-Oxoglutarate <=> 3-(Imidazol-4-yl)-2-oxopropyl phosphate + L-Glutamate (R03243, EC 2.6.1.9). Catalysed by histidinol-phosphate aminotransferase: KI385_04715, KI385_11030, cobC (KI385_11940), KI385_12880, hisC (KI385_23585).
(8) L-Histidinol phosphate => L-Histidinol. L-Histidinol phosphate + H2O <=> L-Histidinol + Orthophosphate (R03013, EC 3.1.3.15). Catalysed by histidinol-phosphatase: hisN (KI385_29790).
(9) L-Histidinol => L-Histidinal. L-Histidinol + NAD+ <=> L-Histidinal + NADH + H+ (R03012, EC 1.1.1.23). Catalysed by histidinol dehydrogenase: hisD (KI385_12885).
(10) L-Histidinal => L-Histidine. L-Histidinal + H2O + NAD+ <=> L-Histidine + NADH + H+ (R01163, EC 1.1.1.23). Catalysed by histidinol dehydrogenase: hisD.

[Ergothioneine biosynthesis, bacteria, histidine => ergothioneine (module M01062, partly present)]
(1) L-Glutamate + L-Cysteine => gamma-L-Glutamyl-L-cysteine. ATP + L-Glutamate + L-Cysteine <=> ADP + Orthophosphate + gamma-L-Glutamyl-L-cysteine (R00894, EC 6.3.2.2). Catalysed by glutamate---cysteine ligase: egtA (KI385_37425).
(2) New starting compound: L-Histidine => Hercynine. L-Histidine + 3 S-Adenosyl-L-methionine + H+ <=> Hercynine + 3 S-Adenosyl-L-homocysteine (R01169, EC 2.1.1.44). Catalysed by L-histidine Nalpha-methyltransferase: egtD (KI385_37410).
(3) gamma-L-Glutamyl-L-cysteine + Hercynine => gamma-L-Glutamyl-S-(hercyn-2-yl)-L-cysteine S-oxide. Hercynine + gamma-L-Glutamyl-L-cysteine + Oxygen <=> gamma-L-Glutamyl-S-(hercyn-2-yl)-L-cysteine S-oxide + H2O (R11013, EC 1.14.99.50). Catalysed by gamma-glutamyl hercynylcysteine S-oxide synthase: egtB (KI385_37420).
(4) gamma-L-Glutamyl-S-(hercyn-2-yl)-L-cysteine S-oxide => S-(Hercyn-2-yl)-L-cysteine S-oxide. gamma-L-Glutamyl-S-(hercyn-2-yl)-L-cysteine S-oxide + H2O <=> S-(Hercyn-2-yl)-L-cysteine S-oxide + L-Glutamate (R11021, EC 3.5.1.118). Catalysed by gamma-glutamyl hercynylcysteine S-oxide hydrolase: egtC (KI385_37415).
(5) S-(Hercyn-2-yl)-L-cysteine S-oxide => Ergothioneine. Reaction R11023. No gene is listed for this step.

[Histidine degradation, histidine => N-formiminoglutamate => glutamate (module M00045, partly present)]
(1) L-Histidine => Urocanate. L-Histidine <=> Urocanate + Ammonia (R01168, EC 4.3.1.3). Catalysed by histidine ammonia-lyase: KI385_18695, hutH (KI385_28565).
(2) Urocanate => 4-Imidazolone-5-propanoate. 4-Imidazolone-5-propanoate <=> Urocanate + H2O (R02914, EC 4.2.1.49). Catalysed by urocanate hydratase: KI385_18655.
(3) 4-Imidazolone-5-propanoate => N-Formimino-L-glutamate. 4-Imidazolone-5-propanoate + H2O <=> N-Formimino-L-glutamate (R02288, EC 3.5.2.7). Catalysed by imidazolonepropionase: hutI (KI385_18640).
(4) N-Formimino-L-glutamate => N-Formyl-L-glutamate. Reaction R02286. No gene is listed for this step.
(5) N-Formyl-L-glutamate => L-Glutamate. Reaction R00525. No gene is listed for this step.

[Further reactions]
  Imidazole-4-acetaldehyde => Imidazole-4-acetate. Imidazole-4-acetaldehyde + NAD+ + H2O <=> Imidazole-4-acetate + NADH + H+ (R04065, EC 1.2.1.3). Catalysed by aldehyde dehydrogenase (NAD+): KI385_10860, KI385_14685, KI385_25615, KI385_28440, KI385_35985.
  N-Methylhistamine => Methylimidazole acetaldehyde. N-Methylhistamine + H2O + Oxygen <=> Methylimidazole acetaldehyde + Ammonia + Hydrogen peroxide (R04674, EC 1.4.3.4). Catalysed by monoamine oxidase: KI385_38590, KI385_03665, KI385_38600.

[Modules complete in this genome]
  Histidine biosynthesis, PRPP => histidine (M00026)
